Solute transport > carrier-mediated transport > DMT superfamily > solute transporter (NIPA)
Triticum dicoccoides, MapMan bin assignment (PLAZA 5.0)

Identifier: 24.2.1.4
Parent bin: Solute transport > carrier-mediated transport > DMT superfamily

Genes assigned to this bin (21):
TRIDC1AG049490, LOC119359465, LOC119316784, TRIDC4AG061680, LOC119277767, LOC119280211, LOC119295308, TRIDC7AG073740, TRIDC3BG032650, TRIDC3BG065050, TRIDC3AG058010, LOC119348980, LOC119316709, LOC119276575, TRIDC6BG033800, LOC119268678, LOC119367798, LOC119344761, LOC119286466, LOC119269759, LOC119322761
